Isomerases: intramolecular oxidoreductases (EC 5.3) in the metabolic network bigg_iEK1008 of Mycobacterium tuberculosis (strain ATCC 25618 / H37Rv)

- Isopentenyl-diphosphate D-isomerase (IPDDI): dimethylallyl diphosphate <=> isopentenyl diphosphate [cytoplasm]. Genes: idi. EC 5.3.3.2
- Phosphoribosylanthranilate isomerase (irreversible) (PRAIi): N-(5-phospho-beta-D-ribosyl)anthranilate => 1-(2-carboxyphenylamino)-1-deoxy-D-ribulose 5-phosphate [cytoplasm]. Genes: hisA. EC 5.3.1.24
- 1-(5-phosphoribosyl)-5-[(5-phosphoribosylamino)methylideneamino)imidazole-4-carboxamide isomerase (PRMICI): 1-(5-phospho-beta-D-ribosyl)-5-[(5-phospho-beta-D-ribosylamino)methylideneamino]imidazole-4-carboxamide => 5-[(5-phospho-1-deoxy-D-ribulos-1-ylimino)methylamino]-1-(5-phospho-beta-D-ribosyl)imidazole-4-carboxamide [cytoplasm]. Genes: hisA. EC 5.3.1.16
- Sedoheptulose 7-phosphate isomerase (S7PI): 2 H(+) + D-sedoheptulose 7-phosphate => D-glycero-D-manno-heptose 7-phosphate [cytoplasm]. Genes: gmhA. EC 5.3.1.28
- Ribose-5-phosphate isomerase (RPI): alpha-D-ribofuranose 5-phosphate <=> D-ribulose 5-phosphate + 2 H(+) [cytoplasm]. Genes: rpiB. EC 5.3.1.6
- Glucose-6-phosphate isomerase (PGI): beta-D-fructose 6-phosphate <=> D-glucose 6-phosphate [cytoplasm]. Genes: pgi. EC 5.3.1.9
- Triose-phosphate isomerase (TPI): glyceraldehyde 3-phosphate <=> 2 H(+) + dihydroxyacetone phosphate [cytoplasm]. Genes: tpi. EC 5.3.1.1
- Mannose-6-phosphate isomerase (MAN6PI): beta-D-fructose 6-phosphate <=> alpha-D-mannose 6-phosphate [cytoplasm]. Genes: manA. EC 5.3.1.8
